Glycerol degradation via glycerol kinase pathway in Pseudomonas mangiferae

Class: Polyol metabolism. Proteins placed by automatic annotation (unreviewed entries).

Sub-pathway: sn-glycerol 3-phosphate from glycerol
Step 1 of 1: glycerol kinase (EC 2.7.1.30). Genes: glpK (FM069_16355, A0A553GW08), glpK (FM069_16370, A0A553GW26)
  glycerol + ATP = sn-glycerol 3-phosphate + ADP + H(+) [RHEA:21644]
